Organism: Lolium perenne
Source: MapMan bin assignment (PLAZA 5.0)

Genes assigned to this bin (31):
V3.Lp_chr2_0G20052, V3.Lp_chr2_0G19962, V3.Lp_chr3_0G8912, V3.Lp_chr3_0G16282, V3.Lp_chr2_0G20036, V3.Lp_chr7_0.1G5886, V3.Lp_chr6_0G13724, V3.Lp_chr2_0G19980, V3.Lp_chr2_0G5080, V3.Lp_chr4_0G25038, V3.Lp_chr2_0G19992, V3.Lp_chr4_0G8458, V3.Lp_chr4_0G17882, V3.Lp_chr6_0G13734, V3.Lp_chr6_0G10834, V3.Lp_chr2_0G20038, V3.Lp_chr2_0G19994, V3.Lp_chr1_0G4940, V3.Lp_chr5_0G13358, V3.Lp_chr6_0G19684, V3.Lp_chr2_0G19970, V3.Lp_chr2_0G20032, V3.Lp_chr7_0.1G10242, V3.Lp_chr2_0G20054, V3.Lp_chr6_0G13712,
V3.Lp_chr6_0G16116, V3.Lp_chr6_0G5100, V3.Lp_chr2_0G19996, V3.Lp_chr2_0G19988, V3.Lp_chr7_0.1G5286, V3.Lp_chr3_0G15974

MapMan bin: Multi-process regulation > SnRK1-kinase regulatory system > SnRK1-interacting factor (FLZ)
Identifier: 27.3.3
Parent bin: Multi-process regulation > SnRK1-kinase regulatory system
